Molybdopterin biosynthesis in Homarus americanus

Class: Cofactor biosynthesis. Proteins placed by automatic annotation (unreviewed entries).

Member: molybdopterin synthase (EC 2.8.1.12). Genes: MOCS2-L (Hamer_G002972, A0A8J5JWU4)
  2 [molybdopterin-synthase sulfur-carrier protein]-C-terminal-Gly-aminoethanethioate + cyclic pyranopterin phosphate + H2O = molybdopterin + 2 [molybdopterin-synthase sulfur-carrier protein]-C-terminal Gly-Gly + 2 H(+) [RHEA:26333]
Member: molybdopterin molybdotransferase (EC 2.10.1.1); molybdopterin adenylyltransferase (EC 2.7.7.75). Genes: GPHN-L (Hamer_G022378, A0A8J5K2R3)
  adenylyl-molybdopterin + molybdate = Mo-molybdopterin + AMP + H(+) [RHEA:35047]
  molybdopterin + ATP + H(+) = adenylyl-molybdopterin + diphosphate [RHEA:31331]
